EMBL GEMs Microbacterium esteraromaticum B Mb 05 01: Murein Recycling
Organism: Microbacterium esteraromaticum B Mb 05 01
11 reactions and 11 genes.
The model file names no subsystems; reactions are grouped by the subsystem or pathway that their identifiers have in BiGG, VMH, KEGG or MetaCyc, so a group may be only a fragment of its pathway.

1. Murein L,D-endopeptidase (murein5px3p) (periplasm)
   H2O + Two disacharide linked murein units, pentapeptide corsslinked tripeptide (A2pm->A2pm) (middle of chain) → Two linked disacharide pentapeptide and tripeptide murein units (uncrosslinked, middle of chain)  (periplasm)
   Genes: WP_087129472.1 or WP_087132930.1

2. Murein lytic transglycosylase (murein4p3p) (periplasm)
   Two linked disacharide tetrapeptide and tripeptide murein units (uncrosslinked, middle of chain) → N-Acetyl-D-glucosamine(anhydrous)N-Acetylmuramyl-tripeptide + N-Acetyl-D-glucosamine(anhydrous)N-Acetylmuramyl-tetrapeptide  (periplasm)

3. GlcNAc-anhMurNAc tripeptide transport in via proton symport (periplasm)
   N-Acetyl-D-glucosamine(anhydrous)N-Acetylmuramyl-tripeptide [periplasm] + H+ [periplasm] → N-Acetyl-D-glucosamine(anhydrous)N-Acetylmuramyl-tripeptide [cytosol] + H+ [cytosol]
   Genes: WP_087133160.1

4. N-Acetyl-D-glucosamine(anhydrous)N-Acetylmuramyl-tripeptide beta -1,4-N-acetylglucosaminidase
   N-Acetyl-D-glucosamine(anhydrous)N-Acetylmuramyl-tripeptide + H2O → N-Acetyl-D-glucosamine + 1,6-anhydrous-N-Acetylmuramyl-tripeptide  (cytosol)
   Genes: WP_087132717.1

5. N-acetylglucosamine kinase, EC 2.7.1.59
   N-Acetyl-D-glucosamine + ATP → N-Acetyl-D-glucosamine 6-phosphate + ADP + H+  (cytosol)

6. Anhydrous-N-Acetylmuramyl-tripeptide amidase
   1,6-anhydrous-N-Acetylmuramyl-tripeptide + H2O → L-alanine-D-glutamate-meso-2,6-diaminoheptanedioate + 1,6-anhydrous-N-Acetylmuramate  (cytosol)

7. UDP-N-acetylmuramate:L-alanyl-gamma-D-glutamyl-meso-diaminopimelate ligase
   L-alanine-D-glutamate-meso-2,6-diaminoheptanedioate + ATP + UDP-N-acetylmuramate → ADP + H+ + Phosphate + UDP-N-acetylmuramoyl-L-alanyl-D-gamma-glutamyl-meso-2,6-diaminopimelate  (cytosol)

8. 1,6-anhydrous-N-Acetylmuramate kinase
   1,6-anhydrous-N-Acetylmuramate + ATP + H2O → N-acetylmuramate 6-phosphate + ADP + H+  (cytosol)

9. N-Acetyl-D-glucosamine(anhydrous)N-Acetylmuramyl-tetrapeptide amidase (periplasm)
   N-Acetyl-D-glucosamine(anhydrous)N-Acetylmuramyl-tetrapeptide + H2O → L-alanine-D-glutamate-meso-2,6-diaminoheptanedioate-D-alanine + N-Acetyl-D-glucosamine(anhydrous)N-Acetylmuramic acid  (periplasm)

10. Tetrapeptide (LalaDgluMdapDala) transport via ABC system (periplasm)
   ATP [cytosol] + H2O [cytosol] + L-alanine-D-glutamate-meso-2,6-diaminoheptanedioate-D-alanine [periplasm] → L-alanine-D-glutamate-meso-2,6-diaminoheptanedioate-D-alanine [cytosol] + ADP [cytosol] + H+ [cytosol] + Phosphate [cytosol]
   Genes: (WP_087129993.1 and WP_087129994.1 and WP_087129995.1 and WP_087129996.1 and WP_087129997.1) or (WP_087129993.1 and WP_087129994.1 and WP_087129996.1 and WP_087130653.1 and WP_087132696.1)

11. Tetrapeptide L,D-carboxypeptidase
   L-alanine-D-glutamate-meso-2,6-diaminoheptanedioate-D-alanine + H2O → L-alanine-D-glutamate-meso-2,6-diaminoheptanedioate + D-Alanine  (cytosol)

Genes: WP_087129993.1, WP_087129994.1, WP_087129995.1, WP_087129996.1, WP_087129997.1, WP_087130653.1, WP_087132696.1, WP_087132717.1, WP_087133160.1, WP_087129472.1, WP_087132930.1